L-lysine biosynthesis via DAP pathway in Janibacter alkaliphilus

Class: Amino-acid biosynthesis. Proteins placed by automatic annotation (unreviewed entries).

Sub-pathway: (S)-tetrahydrodipicolinate from L-aspartate
Step 1 of 4: aspartate kinase (EC 2.7.2.4). Genes: BJY28_000500 (A0A852XC03)
  L-aspartate + ATP = 4-phospho-L-aspartate + ADP [RHEA:23776]
Step 2 of 4: aspartate-semialdehyde dehydrogenase (EC 1.2.1.11). Genes: asd (BJY28_002899, A0A852XA82)
  L-aspartate 4-semialdehyde + phosphate + NADP(+) = 4-phospho-L-aspartate + NADPH + H(+) [RHEA:24284]
Step 3 of 4: 4-hydroxy-tetrahydrodipicolinate synthase (EC 4.3.3.7). Genes: dapA (BJY28_002992, A0A852XCT2)
  L-aspartate 4-semialdehyde + pyruvate = (2S,4S)-4-hydroxy-2,3,4,5-tetrahydrodipicolinate + H2O + H(+) [RHEA:34171]
Step 4 of 4: 4-hydroxy-tetrahydrodipicolinate reductase (EC 1.17.1.8). Genes: dapB (BJY28_003005, A0A852X6A3)
  (S)-2,3,4,5-tetrahydrodipicolinate + NADP(+) + H2O = (2S,4S)-4-hydroxy-2,3,4,5-tetrahydrodipicolinate + NADPH + H(+) [RHEA:35331]
  (S)-2,3,4,5-tetrahydrodipicolinate + NAD(+) + H2O = (2S,4S)-4-hydroxy-2,3,4,5-tetrahydrodipicolinate + NADH + H(+) [RHEA:35323]

Sub-pathway: LL-2,6-diaminopimelate from (S)-tetrahydrodipicolinate (succinylase route)
Step 1 of 3: 2,3,4,5-tetrahydropyridine-2,6-dicarboxylate N-succinyltransferase (EC 2.3.1.117). Genes: dapD (BJY28_001763, A0A852XAA9)
  (S)-2,3,4,5-tetrahydrodipicolinate + succinyl-CoA + H2O = (S)-2-succinylamino-6-oxoheptanedioate + CoA [RHEA:17325]

Sub-pathway: DL-2,6-diaminopimelate from LL-2,6-diaminopimelate
Step 1 of 1: diaminopimelate epimerase (EC 5.1.1.7). Genes: dapF (BJY28_002957, A0A852X7T1)
  (2S,6S)-2,6-diaminopimelate = meso-2,6-diaminopimelate [RHEA:15393]

Sub-pathway: L-lysine from DL-2,6-diaminopimelate
Step 1 of 1: diaminopimelate decarboxylase (EC 4.1.1.20). Genes: lysA (BJY28_001881, A0A852X261)
  meso-2,6-diaminopimelate + H(+) = L-lysine + CO2 [RHEA:15101]
